Pathway: Virion - Human immunodeficiency virus - Tympanuchus pallidicinctus (lesser prairie-chicken)
KEGG pathway tpai03260
Organism: Tympanuchus pallidicinctus (lesser prairie-chicken) (Eukaryotes > Animals > Birds > Galliformes)
Derived from the reference map by orthology, which does not show that the pathway is active here.
Class: Genetic Information Processing > Information processing in viruses

Genes
- 128089886: T-cell surface glycoprotein CD4-like [K06454]
- 128086044: C-C chemokine receptor type 5-like [K04180]
- 128086045: LOW QUALITY PROTEIN: C-C chemokine receptor type 5-like [K04180]
- CXCR4 (128076754): C-X-C chemokine receptor type 4 [K04189]
